Organism: Vreelandella nigrificans. Proteins placed by automatic annotation (unreviewed entries).

Sub-pathway: (R)-pantoate from 3-methyl-2-oxobutanoate
Step 1 of 2: 3-methyl-2-oxobutanoate hydroxymethyltransferase (EC 2.1.2.11). Genes: panB (CPA45_09015, A0A2A4HP45)
  (6R)-5,10-methylene-5,6,7,8-tetrahydrofolate + 3-methyl-2-oxobutanoate + H2O = 2-dehydropantoate + (6S)-5,6,7,8-tetrahydrofolate [RHEA:11824]
Step 2 of 2: 2-dehydropantoate 2-reductase (EC 1.1.1.169). Genes: CPA45_01030 (A0A2A4HRG1)
  (R)-pantoate + NADP(+) = 2-dehydropantoate + NADPH + H(+) [RHEA:16233]

Sub-pathway: beta-alanine from L-aspartate
Step 1 of 1: aspartate 1-decarboxylase (EC 4.1.1.11). Genes: panD (CPA45_09025, A0A2A4HNS8)
  L-aspartate + H(+) = beta-alanine + CO2 [RHEA:19497]

Sub-pathway: (R)-pantothenate from (R)-pantoate and beta-alanine
Step 1 of 1: pantoate--beta-alanine ligase (AMP-forming) (EC 6.3.2.1). Genes: panC (CPA45_09020, A0A2A4HP98)
  (R)-pantoate + beta-alanine + ATP = (R)-pantothenate + AMP + diphosphate + H(+) [RHEA:10912]

Pathway: (R)-pantothenate biosynthesis (cofactor biosynthesis) in Vreelandella nigrificans.
